Organism: Zostera marina
Source: MapMan bin assignment (PLAZA 5.0)

Genes assigned to this bin (2):
- Zosma03g26790
- Zosma07g02180

MapMan bin: Cell cycle organisation > organelle division > plastid division > peptidoglycan system > UDP-N-acetylmuramic acid pentapeptide formation > enzyme MurE
Identifier: 13.6.1.8.2.3
Parent bin: Cell cycle organisation > organelle division > plastid division > peptidoglycan system > UDP-N-acetylmuramic acid pentapeptide formation
